L-serine biosynthesis in Croceimicrobium hydrocarbonivorans

Class: Amino-acid biosynthesis. Proteins placed by automatic annotation (unreviewed entries).

Sub-pathway: L-serine from 3-phospho-D-glycerate
Step 2 of 3: phosphoserine transaminase (EC 2.6.1.52). Genes: serC (H4K34_04160, A0A7H0VH51)
  O-phospho-L-serine + 2-oxoglutarate = 3-phosphooxypyruvate + L-glutamate [RHEA:14329]
  4-(phosphooxy)-L-threonine + 2-oxoglutarate = (R)-3-hydroxy-2-oxo-4-phosphooxybutanoate + L-glutamate [RHEA:16573]
